Organism: Bartonella quintana Toulouse, genome GCF_000046685.1 (Alphaproteobacteria); 10 of 16 orthologous groups of one pathway present.

- GltA, Citrate synthase (COG0372; EC 2.3.3.16): BQ_RS03400 (WP_011179429.1, 438 aa)
- AcnA, Aconitase A (COG1048; EC 4.2.1.3): BQ_RS00550 (WP_011178937.1, 895 aa)
- Icd, Isocitrate dehydrogenase (COG0538; EC 1.1.1.42): BQ_RS03850 (WP_011179510.1, 404 aa)
- SucA, 2-oxoglutarate dehydrogenase complex, dehydrogenase (E1) component (COG0567; EC 1.2.4.2): BQ_RS06685 (WP_011179954.1, 999 aa)
- SucD, Succinyl-CoA synthetase, alpha subunit (COG0074; EC 6.2.1.5): BQ_RS06690 (WP_011179955.1, 300 aa)
- SucC, Succinyl-CoA synthetase, beta subunit (COG0045; EC 6.2.1.5): BQ_RS06695 (WP_011179956.1, 398 aa)
- SdhA, Succinate dehydrogenase, flavoprotein subunit (COG1053; EC 1.3.5.1): BQ_RS06325 (WP_011179895.1, 613 aa)
- SdhB/FrdB, Succinate dehydrogenase, Fe-S protein subunit (COG0479; EC 1.3.5.1): BQ_RS06320 (WP_011179894.1, 259 aa)
- FumC, Fumarase hydratase, class II (COG0114; EC 4.2.1.2): BQ_RS05340 (WP_011179744.1, 462 aa)
- Mdh, Malate dehydrogenase (COG0039; EC 1.1.1.37): BQ_RS06700 (WP_011179957.1, 320 aa)
Not found in this genome: AcnB (COG1049), IcdM (COG2838), LeuB (COG0473), TtdA (COG1951), FumA (COG1838), AllD (COG2055)

Pathway or system: TCA cycle.
